Organism: Xanthomonas hyacinthi. Proteins placed by automatic annotation (unreviewed entries).

Member: ribonucleoside-diphosphate reductase (EC 1.17.4.1). Genes: XhyaCFBP1156_07550 (A0A2S7EY43), XhyaCFBP1156_07545 (A0A2S7EY89)
  a 2'-deoxyribonucleoside 5'-diphosphate + [thioredoxin]-disulfide + H2O = a ribonucleoside 5'-diphosphate + [thioredoxin]-dithiol [RHEA:23252]

Pathway: DNA replication (genetic information processing) in Xanthomonas hyacinthi.
